Pathway: Glyoxylate and dicarboxylate metabolism - Aspergillus clavatus
KEGG pathway act00630
Organism: Aspergillus clavatus (Eukaryotes > Fungi > Ascomycetes > Eurotiomycetes)
Genes are placed on KEGG's reference pathway by orthology. The organism may not use every step.
Class: Metabolism > Carbohydrate metabolism

Glyoxylate cycle (module M00012, complete in this genome):
1. Acetyl-CoA + Oxaloacetate <=> Citrate. Citrate + CoA <=> Acetyl-CoA + H2O + Oxaloacetate (R00351, EC 2.3.3.1, 2.3.3.5). Catalysed by citrate synthase: ACLA_000930, ACLA_074260; 2-methylcitrate synthase: ACLA_096950.
2. Citrate <=> cis-Aconitate. Citrate <=> cis-Aconitate + H2O (R01325, EC 4.2.1.3). Catalysed by aconitate hydratase: ACLA_086180.
3. cis-Aconitate <=> Isocitrate. Isocitrate <=> cis-Aconitate + H2O (R01900, EC 4.2.1.3). Catalysed by aconitate hydratase: ACLA_086180.
4. Isocitrate => Glyoxylate. Isocitrate <=> Succinate + Glyoxylate (R00479, EC 4.1.3.1). Catalysed by isocitrate/methylisocitrate lyase: ACLA_052480, ACLA_097560.
5. Acetyl-CoA + Glyoxylate <=> (S)-Malate. (S)-Malate + CoA <=> Acetyl-CoA + H2O + Glyoxylate (R00472, EC 2.3.3.9). Catalysed by malate synthase: ACLA_097020.
6. (S)-Malate <=> Oxaloacetate. (S)-Malate + NAD+ <=> Oxaloacetate + NADH + H+ (R00342, EC 1.1.1.37). Catalysed by malate dehydrogenase: ACLA_007430, ACLA_095320.

Photorespiration (module M00532, partly present):
1. D-Ribulose 1,5-bisphosphate => 2-Phosphoglycolate + 3-Phospho-D-glycerate. Reaction R03140. No gene is listed for this step.
2. 2-Phosphoglycolate => Glycolate. 2-Phosphoglycolate + H2O <=> Glycolate + Orthophosphate (R01334, EC 3.1.3.18). Catalysed by phosphoglycolate phosphatase: ACLA_066990, ACLA_076230, ACLA_087740.
3. Glycolate + Oxygen <=> Glyoxylate + Hydrogen peroxide. Reaction R00475. No gene is listed for this step.
4. Hydrogen peroxide => Oxygen. 2 Hydrogen peroxide <=> Oxygen + 2 H2O (R00009, EC 1.11.1.6). Catalysed by catalase: ACLA_054250, ACLA_062020, ACLA_077960, ACLA_096710, ACLA_099100.
5. From the product of step 3: Glyoxylate + L-Glutamate => 2-Oxoglutarate + Glycine. Glycine + 2-Oxoglutarate <=> Glyoxylate + L-Glutamate (R00372, EC 2.6.1.44). Catalysed by alanine-glyoxylate transaminase / serine-glyoxylate transaminase / serine-pyruvate transaminase: ACLA_026030.
* Alternative to step 5: Glyoxylate => Glycine. L-Alanine + Glyoxylate <=> Pyruvate + Glycine (R00369, EC 2.6.1.44). Catalysed by alanine-glyoxylate transaminase / serine-glyoxylate transaminase / serine-pyruvate transaminase: ACLA_026030.
6. Glycine => L-Serine. 5,10-Methylenetetrahydrofolate + Glycine + H2O <=> Tetrahydrofolate + L-Serine (R00945, EC 2.1.2.1). Catalysed by glycine hydroxymethyltransferase: ACLA_037240, ACLA_079780.
7. L-Serine + Glyoxylate <=> Hydroxypyruvate + Glycine (R00588, EC 2.6.1.45). Catalysed by alanine-glyoxylate transaminase / serine-glyoxylate transaminase / serine-pyruvate transaminase: ACLA_026030.
8. Hydroxypyruvate => D-Glycerate. D-Glycerate + NAD+ <=> Hydroxypyruvate + NADH + H+ (R01388, EC 1.1.1.26). Catalysed by glyoxylate reductase: ACLA_021020, ACLA_050880.
9. D-Glycerate => 3-Phospho-D-glycerate. ATP + D-Glycerate <=> ADP + 3-Phospho-D-glycerate (R01514, EC 2.7.1.31). Catalysed by D-glycerate 3-kinase: ACLA_054550.
10. From the product of step 7: Glycine => Ammonia. Glycine + Tetrahydrofolate + NAD+ <=> 5,10-Methylenetetrahydrofolate + Ammonia + CO2 + NADH + H+ (R01221, EC 1.4.1.27). Catalysed by glycine cleavage system P protein (glycine dehydrogenase): ACLA_054680; dihydrolipoyl dehydrogenase: ACLA_092730; glycine cleavage system T protein (aminomethyltransferase): ACLA_024730; glycine cleavage system H protein: ACLA_023490.

Further reactions:
* Acetyl-CoA => Acetoacetyl-CoA. 2 Acetyl-CoA <=> CoA + Acetoacetyl-CoA (R00238, EC 2.3.1.9). Catalysed by acetyl-CoA C-acetyltransferase: ACLA_057330, ACLA_087310.
* Formate <=> CO2. Formate + NAD+ <=> H+ + CO2 + NADH (R00519, EC 1.17.1.9). Catalysed by formate dehydrogenase: ACLA_095620.
* Oxalate => Oxalyl-CoA. ATP + Oxalate + CoA <=> AMP + Diphosphate + Oxalyl-CoA (R01558, EC 6.2.1.8). Catalysed by oxalate---CoA ligase: ACLA_046130.
* Glycolate <=> Glyoxylate. Glycolate + NAD+ <=> Glyoxylate + NADH + H+ (R00717, EC 1.1.1.26). Catalysed by glyoxylate reductase: ACLA_021020, ACLA_050880.
* L-Glutamate => L-Glutamine. ATP + L-Glutamate + Ammonia <=> ADP + Orthophosphate + L-Glutamine (R00253, EC 6.3.1.2). Catalysed by glutamine synthetase: ACLA_052100, ACLA_097030.
* Acetate => Acetyl-CoA. ATP + Acetate + CoA <=> AMP + Diphosphate + Acetyl-CoA (R00235, EC 6.2.1.1). Catalysed by acetyl-CoA synthetase: ACLA_050180.
* 4-Hydroxy-2-oxoglutarate <=> Pyruvate + Glyoxylate (R00470, EC 4.1.3.16). Catalysed by 4-hydroxy-2-oxoglutarate aldolase: ACLA_048040, ACLA_058440, ACLA_072950, ACLA_094540.
* N-Formylderivatives => Formate. Formamide + H2O <=> Formate + Ammonia (R00524, EC 3.5.1.49). Catalysed by formamidase: ACLA_092800.
* N-Formylderivatives => Formate. 10-Formyltetrahydrofolate + H2O <=> Formate + Tetrahydrofolate (R00944, EC 3.5.1.10). Catalysed by formyltetrahydrofolate deformylase: ACLA_085270.

Compounds on the reference map, across all species:
Oxygen; CO2; Ammonia; Pyruvate; Acetyl-CoA; L-Glutamate; 2-Oxoglutarate; Hydrogen peroxide; Acetate; Oxaloacetate; Glycine; Succinate; Glyoxylate; L-Aspartate; Formate; L-Glutamine; L-Serine; Succinyl-CoA; Propanoyl-CoA; Glycerone phosphate; Butanoyl-CoA; (S)-Malate; Citrate; Glycolate; Hydroxypyruvate; 3-Phospho-D-glycerate; Oxalate; D-Glycerate; Glycolaldehyde; Isocitrate; Oxalyl-CoA; Acetoacetyl-CoA; cis-Aconitate; meso-Tartaric acid; 2-Phospho-D-glycerate; (S)-Methylmalonyl-CoA; Formyl-CoA; Crotonoyl-CoA; Pentanoyl-CoA; (R,R)-Tartaric acid; Dihydroxyfumarate; 2-Phosphoglycolate; 4-Hydroxy-2-oxoglutarate; 2-Hydroxy-3-oxopropanoate; D-Ribulose 1,5-bisphosphate; (R)-Methylmalonyl-CoA; Ethylene glycol; Mesaconate; 3-Ethylmalate; 3-Oxalomalate; 3-Propylmalate; Formyl phosphate; 2-Hydroxy-3-oxoadipate; 2-Hydroxy-3-oxosuccinate; trans-2,3-Epoxysuccinate; (R)-3-Hydroxybutanoyl-CoA; L-threo-3-Methylaspartate; L-Malyl-CoA; Iminoaspartate; L-erythro-3-Methylmalyl-CoA; 2-Methylfumaryl-CoA; N-Formylderivatives; (2S)-Ethylmalonyl-CoA; (2S)-Methylsuccinyl-CoA; D-erythro-3-Hydroxyaspartate; (2R)-Ethylmalonyl-CoA; D-Ribulose 1-phosphate

Modules complete in this genome:
* Glyoxylate cycle (M00012)
* Glycine cleavage system (M00621)

Related pathways:
* Glycolysis / Gluconeogenesis; Citrate cycle (TCA cycle); Pentose phosphate pathway; Ascorbate and aldarate metabolism; Fatty acid degradation; Purine metabolism; Alanine, aspartate and glutamate metabolism; Glycine, serine and threonine metabolism; Cysteine and methionine metabolism; Pyruvate metabolism; Carbon fixation by Calvin cycle; Vitamin B6 metabolism; Nitrogen metabolism
